Biosynthesis of siderophore group nonribosomal peptides in Zea mays
Subsystem of Path2Models BMID000000140835, a genome-scale metabolic model of Zea mays. It holds 1 reaction and 1 gene.
The model assigns no subsystems; reactions are grouped by the KEGG pathway of their KEGG reaction, so a group may be only a fragment of its pathway. Arrows are two-way because the pipeline did not curate directions.

1. chorismate hydroxymutase, EC 5.4.4.2, 5.4.99.6
   chorismate(2-) <=> isochorismate(2-)  (intracellular)
   Genes: LOC100275708